EMBL GEMs Salinivibrio proteolyticus DSM 19052: Purine and Pyrimidine Biosynthesis
Organism: Salinivibrio proteolyticus DSM 19052
21 reactions and 21 genes.
The model file names no subsystems; reactions are grouped by the subsystem or pathway that their identifiers have in BiGG, VMH, KEGG or MetaCyc, so a group may be only a fragment of its pathway.

- L-Aspartate + GTP + IMP => N6-(1,2-Dicarboxyethyl)-AMP + GDP + 2 H+ + Phosphate in the cytosol. Adenylosuccinate synthase (EC 6.3.4.4), encoded by WP_077674686.1.
- N6-(1,2-Dicarboxyethyl)-AMP <=> AMP + Fumarate in the cytosol. Adenylsuccinate lyase (EC 4.3.2.2), encoded by WP_077674207.1.
- (S)-2-[5-Amino-1-(5-phospho-D-ribosyl)imidazole-4-carboxamido]succinate <=> 5-Amino-1-(5-Phospho-D-ribosyl)imidazole-4-carboxamide + Fumarate in the cytosol. Adenylosuccinate lyase (EC 4.3.2.2), encoded by WP_077674207.1.
- 10-Formyltetrahydrofolate + 5-Amino-1-(5-Phospho-D-ribosyl)imidazole-4-carboxamide <=> 5-Formamido-1-(5-phospho-D-ribosyl)imidazole-4-carboxamide + 5,6,7,8-Tetrahydrofolate in the cytosol. Phosphoribosylaminoimidazolecarboxamide formyltransferase (EC 2.1.2.3), encoded by WP_077676100.1.
- H2O + IMP <=> 5-Formamido-1-(5-phospho-D-ribosyl)imidazole-4-carboxamide in the cytosol. IMP cyclohydrolase (EC 3.5.4.10), encoded by WP_077676100.1.
- 10-Formyltetrahydrofolate + N1-(5-Phospho-D-ribosyl)glycinamide <=> N2-Formyl-N1-(5-phospho-D-ribosyl)glycinamide + H+ + 5,6,7,8-Tetrahydrofolate in the cytosol. Phosphoribosylglycinamide formyltransferase (EC 2.1.2.2), encoded by WP_077661870.1.
- ATP + N2-Formyl-N1-(5-phospho-D-ribosyl)glycinamide + L-Glutamine + H2O => ADP + 2-(Formamido)-N1-(5-phospho-D-ribosyl)acetamidine + L-Glutamate + H+ + Phosphate in the cytosol. Phosphoribosylformylglycinamidine synthase (EC 6.3.5.3), encoded by WP_077674333.1.
- ATP + 2-(Formamido)-N1-(5-phospho-D-ribosyl)acetamidine => ADP + 5-amino-1-(5-phospho-D-ribosyl)imidazole + 2 H+ + Phosphate in the cytosol. Phosphoribosylaminoimidazole synthase (EC 6.3.3.1), encoded by WP_077675577.1.
- L-Aspartate + Carbamoyl phosphate => N-Carbamoyl-L-aspartate + H+ + Phosphate in the cytosol. Aspartate carbamoyltransferase (EC 2.1.3.2), encoded by WP_077479445.1 or (WP_069589977.1 and WP_077479445.1).
- (S)-Dihydroorotate + H2O <=> N-Carbamoyl-L-aspartate + H+ in the cytosol. Dihydroorotase (EC 3.5.2.3), encoded by WP_077674731.1.
- ATP + L-Glutamine + H2O + UTP => ADP + CTP + L-Glutamate + 2 H+ + Phosphate in the cytosol. CTP synthase (glutamine) (EC 6.3.4.2), encoded by WP_077675034.1.
- (S)-Dihydroorotate + Ubiquinone-8 => Orotate + Ubiquinol-8 in the cytosol. Dihydoorotic acid dehydrogenase (quinone8), encoded by WP_077674824.1.
- Orotidine 5'-phosphate + Diphosphate <=> Orotate + 5-Phospho-alpha-D-ribose 1-diphosphate in the cytosol. Orotate phosphoribosyltransferase (EC 2.4.2.10), encoded by WP_069590903.1.
- L-Glutamine + H2O + 5-Phospho-alpha-D-ribose 1-diphosphate => L-Glutamate + Diphosphate + 5-Phospho-beta-D-ribosylamine in the cytosol. Glutamine phosphoribosyldiphosphate amidotransferase (EC 2.4.2.14), encoded by WP_077674272.1.
- ATP + Glycine + 5-Phospho-beta-D-ribosylamine <=> ADP + N1-(5-Phospho-D-ribosyl)glycinamide + H+ + Phosphate in the cytosol. Phosphoribosylglycinamide synthase (EC 6.3.4.13), encoded by WP_077676099.1.
- (S)-Dihydroorotate + Menaquinone 8 => Menaquinol 8 + Orotate in the cytosol. Dihydroorotic acid (menaquinone-8), encoded by WP_077674824.1.
- H2O + IMP + NAD+ => H+ + NADH + Xanthosine 5'-phosphate in the cytosol. IMP dehydrogenase (EC 1.1.1.205), encoded by WP_069590671.1 or WP_077675973.1.
- ATP + Ammonium + Xanthosine 5'-phosphate => AMP + GMP + 2 H+ + Diphosphate in the cytosol. GMP synthase (EC 6.3.5.2), encoded by WP_046075948.1.
- ATP + L-Glutamine + H2O + Xanthosine 5'-phosphate => AMP + L-Glutamate + GMP + 2 H+ + Diphosphate in the cytosol. GMP synthase (EC 6.3.5.2), encoded by WP_046075948.1 or WP_069587353.1 or WP_077675489.1.
- H+ + Orotidine 5'-phosphate => CO2 + UMP in the cytosol. Orotidine-5'-phosphate decarboxylase (EC 4.1.1.23), encoded by WP_077675814.1.
- 5-amino-1-(5-phospho-D-ribosyl)imidazole-4-carboxylate + L-Aspartate + ATP => (S)-2-[5-Amino-1-(5-phospho-D-ribosyl)imidazole-4-carboxamido]succinate + ADP + H+ + Phosphate in the cytosol. Phosphoribosylaminoimidazolesuccinocarboxamide synthase (EC 6.3.2.6), encoded by WP_077675606.1.